Organism: Cucumis melo

Inferred computationally, by protein orthology, from the curated rice pathway; names of forms and residue numbers follow that pathway's proteins.

Steps in order:

Reaction 1: Conversion of G6P to F6P
Outputs: Fru(6)P
Takes place in: cytosol
Catalysed by: glucose 6-phosphate isomerases, glucose-6-phosphate isomerase activity (EC 5.3.1.9)
Where:
  Fru(6)P = beta-D-fructofuranose 6-phosphate(2-)
  glucose 6-phosphate isomerases = any of LOC103487962, LOC103488137
Next: step 2
Leads on, in another pathway, to: mannose-6-phosphate->fructose-6-phosphate

Reaction 2: Conversion of F6P to M6P
Reaction: Fru(6)P => Man6P
Takes place in: cytosol
Catalysed by: mannose-6-phosphate isomerase, mannose-6-phosphate isomerase activity (EC 5.3.1.8)
Where:
  Man6P = D-mannopyranose 6-phosphate(2-)
  mannose-6-phosphate isomerase = any of Homologues of mannose-6-phosphate isomerase, LOC103496801
  Homologues of mannose-6-phosphate isomerase = any of MELO3C005458.2, LOC103496801
Follows, from another pathway: Mannokinase
Next: step 3

Reaction 3: Conversion of M6P to M1P
Reaction: Man6P => alpha-D-mannose 1-phosphate
Takes place in: cytosol
Catalysed by: LOC103502563, phosphomannomutase activity (EC 5.4.2.8)
Follows, from another pathway: Mannokinase
Next: step 4

Reaction 4: Conversion of M1P to GDP-mannose
Reaction: alpha-D-mannose 1-phosphate + GTP => GDP-Man + PPi
Takes place in: cytosol
Catalysed by: LOC103485527, mannose-1-phosphate guanylyltransferase (GTP) activity (EC 2.7.7.13)
Where:
  GDP-Man = GDP-alpha-D-mannose(2-)
Next: step 5

Reaction 5: Conversion of GDP-mannose to GDP-galactose
Reaction: GDP-Man => GDP-L-galactose
Takes place in: cytosol
Catalysed by: LOC103495988, GDP-mannose 3,5-epimerase activity (EC 5.1.3.18)

Reaction 6: Conversion of G1P to L-Gal
Reaction: alpha-L-galactose-1-phosphate [cytosol] + H2O => L-galactose [cytosol] + Pi [cytosol]
Catalysed by: Homologues of IMP-1 [cytosol], L-galactose-1-phosphate phosphatase activity
Where:
  alpha-L-galactose-1-phosphate = beta-L-galactose 1-phosphate
  L-galactose = alpha-L-galactose
  Homologues of IMP-1 = any of MELO3C025552.2, LOC103484661
Next: step 7

Reaction 7: Conversion of L-Gal to L-galactono-1,4-lactone
Reaction: NAD+ + L-galactose => NADH + H+ + L-galactono-1,4-lactone
Takes place in: cytosol
Catalysed by: LOC103495364, L-galactose dehydrogenase activity (EC 1.1.1.316)
Next: step 8

Reaction 8: Formation of ascorbate from L-galactono-1,4-lactone
Reaction: 2 ferricytochrome c [mitochondrial inner membrane] + L-galactono-1,4-lactone [cytosol] => 2 ferrocytochrome c [mitochondrial inner membrane] + 3 H+ [mitochondrial intermembrane space] + AscH- [cytosol]
Catalysed by: MELO3C020736.2 [mitochondrial inner membrane], galactonolactone dehydrogenase activity (EC 1.3.2.3)
Where:
  AscH- = L-ascorbate

Genes (11): LOC103484661, LOC103485527, LOC103487962, LOC103488137, LOC103495364, LOC103495988, LOC103496801, LOC103502563, MELO3C005458.2, MELO3C020736.2, MELO3C025552.2

Pathway: Ascorbate biosynthesis
Plant Reactome R-CML-1119410; GO: L-ascorbic acid biosynthetic process (GO:0019853)

Parent pathway: Cofactor biosyntheses